Organism: Fonsecaea erecta. Proteins placed by automatic annotation (unreviewed entries).

Sub-pathway: (S)-allantoin from urate
Step 1 of 3: factor independent urate hydroxylase (EC 1.7.3.3). Genes: AYL99_05238 (A0A178ZLE8)
  urate + O2 + H2O = 5-hydroxyisourate + H2O2 [RHEA:21368]

Pathway: urate degradation (purine metabolism) in Fonsecaea erecta.
